Glutathione biosynthesis in Eremothecium gossypii ATCC 10895

Class: Sulfur metabolism. Proteins placed by automatic annotation (unreviewed entries).

Sub-pathway: glutathione from L-cysteine and L-glutamate
Step 1 of 2: glutamate--cysteine ligase (EC 6.3.2.2). Genes: AGOS_AFR086C (Q754I8)
  L-cysteine + L-glutamate + ATP = gamma-L-glutamyl-L-cysteine + ADP + phosphate + H(+) [RHEA:13285]
Step 2 of 2: glutathione synthase (EC 6.3.2.3). Genes: AGOS_ACR284C (Q75BI7)
  gamma-L-glutamyl-L-cysteine + glycine + ATP = glutathione + ADP + phosphate + H(+) [RHEA:13557]
